L-proline biosynthesis in Tenebrionibacter intestinalis

Class: Amino-acid biosynthesis. Proteins placed by automatic annotation (unreviewed entries).

Sub-pathway: L-glutamate 5-semialdehyde from L-glutamate
Step 1 of 2: glutamate 5-kinase (EC 2.7.2.11). Genes: proB (JJB97_04600, A0A8K0V0L1)
  L-glutamate + ATP = L-glutamyl 5-phosphate + ADP [RHEA:14877]
Step 2 of 2: glutamate-5-semialdehyde dehydrogenase (EC 1.2.1.41). Genes: proA (JJB97_04595, A0A8K0V0L2)
  L-glutamate 5-semialdehyde + phosphate + NADP(+) = L-glutamyl 5-phosphate + NADPH + H(+) [RHEA:19541]

Sub-pathway: L-proline from L-glutamate 5-semialdehyde
Step 1 of 1: pyrroline-5-carboxylate reductase (EC 1.5.1.2). Genes: proC (JJB97_10800, A0A8K0V4X9)
  L-proline + NAD(+) = (S)-1-pyrroline-5-carboxylate + NADH + 2 H(+) [RHEA:14105]
  L-proline + NADP(+) = (S)-1-pyrroline-5-carboxylate + NADPH + 2 H(+) [RHEA:14109]
